Organism: Drosophila melanogaster

Inferred computationally, by protein orthology, from the curated human pathway; names of forms and residue numbers follow that pathway's proteins.

Steps in order:

Step 1. Dimerization of PERK
2 EIF2AK3 (PEK) => PERK dimer
Location: endoplasmic reticulum membrane
Where:
  PERK dimer = complex of 2 EIF2AK3 (PEK)
References, PMID: 17956313, 11907036
Leads to: step 2

Step 2. EIF2AK3 (PERK) phosphorylates EIF2S1 (eIF2-alpha)Phosphorylation of eIF2-alpha by PERK
ATP + EIF2S1:EIF2S2:EIF2S3 => p-S52-EIF2S1:EIF2S2:EIF2S3 + ADP
Location: cytosol
Catalysed by: PERK dimer [endoplasmic reticulum membrane], protein serine/threonine kinase activity (EC 2.7.11.-)
Where:
  EIF2S1:EIF2S2:EIF2S3 = complex of eIF2beta, eIF2alpha, EIF2S3 (eIF2gamma)
  p-S52-EIF2S1:EIF2S2:EIF2S3 = complex of eIF2beta, phospho-eIF2alpha, EIF2S3 (eIF2gamma)
  phospho-eIF2alpha: with O-phospho-L-serine at 52
References, PMID: 16288713, 10026192, 12370288, 18664456, 17956313, 11907036

Genes (4): PEK, eIF2alpha, eIF2beta, eIF2gamma

Name of the pathway: PERK regulates gene expression
Reactome R-DME-381042; GO: PERK-mediated unfolded protein response (GO:0036499)

Parent pathway: Unfolded Protein Response (UPR)

References, PMID: 18048764, 18038217, 17956313, 18436705